Organism: Pelagovum pacificum SM1903, genome GCF_016134045.1 (Alphaproteobacteria); 11 of 11 orthologous groups of one pathway present.

- MurA, UDP-N-acetylglucosamine enolpyruvyl transferase (COG0766; EC 2.5.1.7): I8N54_RS05190 (WP_140193581.1, 422 aa)
  phosphoenolpyruvate + UDP-N-acetyl-alpha-D-glucosamine = UDP-N-acetyl-3-O-(1-carboxyvinyl)-alpha-D-glucosamine + phosphate
- MurB, UDP-N-acetylmuramate dehydrogenase (COG0812; 1.3.1.98): I8N54_RS13685 (WP_140197512.1, 307 aa)
  UDP-N-acetyl-alpha-D-muramate + NADP(+) = UDP-N-acetyl-3-O-(1-carboxyvinyl)-alpha-D-glucosamine + NADPH + H(+)
- MurC, UDP-N-acetylmuramate-alanine ligase (COG0773; EC 6.3.2.8): I8N54_RS13710 (WP_140197507.1, 465 aa)
  UDP-N-acetyl-alpha-D-muramate + L-alanine + ATP = UDP-N-acetyl-alpha-D-muramoyl-L-alanine + ADP + phosphate + H(+)
- MurD, UDP-N-acetylmuramoylalanine-D-glutamate ligase (COG0771; EC 6.3.2.9): I8N54_RS06170 (WP_140193393.1, 465 aa)
  UDP-N-acetyl-alpha-D-muramoyl-L-alanine + D-glutamate + ATP = UDP-N-acetyl-alpha-D-muramoyl-L-alanyl-D-glutamate + ADP + phosphate + H(+)
- MurE, UDP-N-acetylmuramyl tripeptide synthase (COG0769; EC 6.3.2.13): I8N54_RS06150 (WP_140193397.1, 498 aa), I8N54_RS07010 (WP_231592634.1, 671 aa)
  UDP-N-acetyl-alpha-D-muramoyl-L-alanyl-D-glutamate + meso-2,6-diaminopimelate + ATP = UDP-N-acetyl-alpha-D-muramoyl-L-alanyl-gamma-D-glutamyl-meso-2,6-diaminopimelate + ADP + phosphate + H(+)
- MurF, UDP-N-acetylmuramyl pentapeptide synthase (COG0770; EC 6.3.2.10): I8N54_RS06155 (WP_140193396.1, 480 aa)
  UDP-N-acetyl-alpha-D-muramoyl-L-alanyl-gamma-D-glutamyl-L-lysine + D-alanyl-D-alanine + ATP = UDP-N-acetyl-alpha-D-muramoyl-L-alanyl-gamma-D-glutamyl-L-lysyl-D-alanyl-D-alanine + ADP + phosphate + H(+)
- Rfe, UDP-N-acetylmuramyl pentapeptide phosphotransferase/UDP-N-acetylglucosamine-1-phosphate transferase (COG0472; EC 2.7.8.13): I8N54_RS06160 (WP_140193395.1, 360 aa)
  UDP-N-acetyl-alpha-D-muramoyl-L-alanyl-gamma-D-glutamyl-L-lysyl-D-alanyl-D-alanine + di-trans,octa-cis-undecaprenyl phosphate = Mur2Ac(oyl-L-Ala-gamma-D-Glu-L-Lys-D-Ala-D-Ala)-di-trans,octa-cis-undecaprenyl diphosphate + UMP
- MurG, UDP-N-acetylglucosamine:LPS N-acetylglucosamine transferase (COG0707; EC 2.4.1.227): I8N54_RS13715 (WP_140197506.1, 362 aa)
  Mur2Ac(oyl-L-Ala-gamma-D-Glu-L-Lys-D-Ala-D-Ala)-di-trans,octa-cis-undecaprenyl diphosphate + UDP-N-acetyl-alpha-D-glucosamine = beta-D-GlcNAc-(1->4)-Mur2Ac(oyl-L-Ala-gamma-D-Glu-L-Lys-D-Ala-D-Ala)-di-trans,octa-cis-undecaprenyl diphosphate + UDP + H(+)
- MurI, Glutamate racemase (COG0796; EC 5.1.1.3): I8N54_RS08515 (WP_140192974.1, 270 aa)
  L-glutamate = D-glutamate
- DdlA, D-alanine-D-alanine ligase (COG1181; EC 6.3.2.4): I8N54_RS07010 (WP_231592634.1, 671 aa), I8N54_RS13680 (WP_232790398.1, 304 aa)
  2 D-alanine + ATP = D-alanyl-D-alanine + ADP + phosphate + H(+)
- Alr, Alanine racemase (COG0787; EC 5.1.1.1): I8N54_RS05840 (WP_140193457.1, 345 aa)
  L-alanine = D-alanine

Pathway or system: Mureine biosynthesis.
